Regulon: Potri.T137400 targets
Species: Populus trichocarpa
Database: PlantRegMap
Method: promoter scan with the factor's binding motif, no further support

Genes with the motif in their promoter (436):
Potri.001G011600, Potri.001G033400, Potri.001G074100, Potri.001G076300, Potri.001G086200, Potri.001G099100, Potri.001G102100, Potri.001G103600, Potri.001G109900, Potri.001G112500, Potri.001G115400, Potri.001G146000, Potri.001G151800, Potri.001G152200, Potri.001G158600, Potri.001G161300, Potri.001G173300, Potri.001G180600, Potri.001G182100, Potri.001G193500, Potri.001G204800, Potri.001G205900, Potri.001G214800, Potri.001G220500, Potri.001G230900,
Potri.001G235300, Potri.001G242100, Potri.001G244000, Potri.001G255100, Potri.001G258400, Potri.001G265500, Potri.001G271400, Potri.001G281400, Potri.001G302800, Potri.001G306100, Potri.001G307500, Potri.001G311300, Potri.001G312200, Potri.001G339400, Potri.001G373600, Potri.001G384900, Potri.001G387100, Potri.001G400000, Potri.001G400400, Potri.001G403200, Potri.001G407700, Potri.001G417700, Potri.001G436800, Potri.001G437400, Potri.001G437500,
Potri.001G437900, Potri.001G442000, Potri.001G448300, Potri.001G450000, Potri.001G454900, Potri.001G458300, Potri.001G463400, Potri.002G001100, Potri.002G003000, Potri.002G006900, Potri.002G008800, Potri.002G013500, Potri.002G042100, Potri.002G047200, Potri.002G061500, Potri.002G072300, Potri.002G085600, Potri.002G091200, Potri.002G094100, Potri.002G100900, Potri.002G103900, Potri.002G131600, Potri.002G148200, Potri.002G154100, Potri.002G161100,
Potri.002G175800, Potri.002G182400, Potri.002G187800, Potri.002G193700, Potri.002G204100, Potri.002G206400, Potri.002G209100, Potri.002G211700, Potri.002G218300, Potri.002G236900, Potri.002G237000, Potri.002G245300, Potri.002G257400, Potri.002G261500, Potri.003G026800, Potri.003G040200, Potri.003G043700, Potri.003G051800, Potri.003G058800, Potri.003G070600, Potri.003G076300, Potri.003G082700, Potri.003G100500, Potri.003G102300, Potri.003G103900,
Potri.003G104200, Potri.003G106600, Potri.003G115400, Potri.003G134100, Potri.003G134900, Potri.003G165400, Potri.003G181900, Potri.003G182000, Potri.003G182100, Potri.003G190600, Potri.003G195900, Potri.003G200700, Potri.003G209600, Potri.003G222400, Potri.004G019000, Potri.004G021500, Potri.004G034500, Potri.004G037400, Potri.004G060200, Potri.004G062400, Potri.004G065700, Potri.004G070300, Potri.004G073600, Potri.004G078100, Potri.004G086500,
Potri.004G092500, Potri.004G096900, Potri.004G111400, Potri.004G143900, Potri.004G156400, Potri.004G157300, Potri.004G167500, Potri.004G168400, Potri.004G176100, Potri.004G186700, Potri.004G186800, Potri.004G187200, Potri.004G198100, Potri.004G205100, Potri.004G211400, Potri.004G211600, Potri.004G216500, Potri.004G222400, Potri.004G223500, Potri.005G014100, Potri.005G017100, Potri.005G025700, Potri.005G036800, Potri.005G070100, Potri.005G084100,
Potri.005G100000, Potri.005G127300, Potri.005G129200, Potri.005G132200, Potri.005G133600, Potri.005G133700, Potri.005G138200, Potri.005G146400, Potri.005G162100, Potri.005G172300, Potri.005G172600, Potri.005G181400, Potri.005G185600, Potri.005G187400, Potri.005G197500, Potri.005G199700, Potri.005G207300, Potri.005G214800, Potri.005G236400, Potri.005G236500, Potri.005G240700, Potri.005G242600, Potri.005G258500, Potri.006G008400, Potri.006G021100,
Potri.006G024200, Potri.006G043000, Potri.006G052800, Potri.006G058300, Potri.006G061300, Potri.006G068400, Potri.006G105200, Potri.006G109600, Potri.006G121800, Potri.006G123000, Potri.006G128300, Potri.006G129600, Potri.006G132100, Potri.006G133400, Potri.006G137500, Potri.006G153000, Potri.006G191600, Potri.006G195000, Potri.006G197000, Potri.006G204200, Potri.006G207000, Potri.006G233600, Potri.006G235200, Potri.006G236900, Potri.006G259500,
Potri.006G270600, Potri.007G000500, Potri.007G021700, Potri.007G031500, Potri.007G057300, Potri.007G064800, Potri.007G073900, Potri.007G092400, Potri.007G110300, Potri.007G123500, Potri.008G007600, Potri.008G051200, Potri.008G052900, Potri.008G054700, Potri.008G098100, Potri.008G100100, Potri.008G102700, Potri.008G105600, Potri.008G117200, Potri.008G141200, Potri.008G145500, Potri.008G163800, Potri.008G187600, Potri.008G196000, Potri.009G001600,
Potri.009G016100, Potri.009G037900, Potri.009G049800, Potri.009G061200, Potri.009G067700, Potri.009G073600, Potri.009G075100, Potri.009G081500, Potri.009G090300, Potri.009G095900, Potri.009G112300, Potri.009G117000, Potri.009G129300, Potri.009G147900, Potri.009G159500, Potri.010G004600, Potri.010G023000, Potri.010G037700, Potri.010G055600, Potri.010G064800, Potri.010G072400, Potri.010G074400, Potri.010G082000, Potri.010G100900, Potri.010G111000,
Potri.010G126100, Potri.010G140800, Potri.010G151500, Potri.010G175200, Potri.010G181600, Potri.010G201900, Potri.010G209400, Potri.010G211600, Potri.010G231200, Potri.010G240400, Potri.010G246300, Potri.011G004600, Potri.011G005800, Potri.011G005900, Potri.011G006600, Potri.011G007000, Potri.011G011000, Potri.011G015600, Potri.011G016400, Potri.011G016600, Potri.011G017600, Potri.011G018900, Potri.011G025400, Potri.011G081400, Potri.011G084700,
Potri.011G085100, Potri.011G091400, Potri.011G107600, Potri.011G116400, Potri.011G144800, Potri.011G163000, Potri.011G168300, Potri.012G006800, Potri.012G054700, Potri.012G063100, Potri.012G067600, Potri.012G067900, Potri.012G079700, Potri.012G082600, Potri.012G087700, Potri.012G089500, Potri.012G099600, Potri.012G110400, Potri.012G120700, Potri.012G121200, Potri.012G134100, Potri.012G137300, Potri.013G006000, Potri.013G009500, Potri.013G009800,
Potri.013G011900, Potri.013G030500, Potri.013G031900, Potri.013G032000, Potri.013G036700, Potri.013G059300, Potri.013G066300, Potri.013G069500, Potri.013G079700, Potri.013G089200, Potri.013G090400, Potri.013G096600, Potri.013G105300, Potri.013G131600, Potri.013G135700, Potri.013G149900, Potri.013G151500, Potri.013G154900, Potri.013G155400, Potri.014G001400, Potri.014G014100, Potri.014G022200, Potri.014G031500, Potri.014G046400, Potri.014G058200,
Potri.014G080400, Potri.014G082800, Potri.014G111300, Potri.014G116800, Potri.014G118400, Potri.014G140800, Potri.014G146700, Potri.014G161200, Potri.014G165800, Potri.014G171100, Potri.014G172600, Potri.014G187900, Potri.014G194000, Potri.014G198200, Potri.015G006300, Potri.015G015300, Potri.015G016000, Potri.015G044800, Potri.015G053300, Potri.015G063600, Potri.015G085000, Potri.015G138600, Potri.016G002900, Potri.016G003200, Potri.016G007400,
Potri.016G014600, Potri.016G016100, Potri.016G031000, Potri.016G038700, Potri.016G039400, Potri.016G062500, Potri.016G077600, Potri.016G079600, Potri.016G084800, Potri.016G090800, Potri.016G093600, Potri.016G101700, Potri.016G106400, Potri.016G111300, Potri.016G113400, Potri.016G120100, Potri.017G013200, Potri.017G026900, Potri.017G041700, Potri.017G062000, Potri.017G066900, Potri.017G087100, Potri.017G089900, Potri.017G099900, Potri.017G104100,
Potri.017G105100, Potri.017G115700, Potri.017G123300, Potri.017G128000, Potri.017G128400, Potri.017G135600, Potri.017G138000, Potri.017G146600, Potri.017G149300, Potri.018G022000, Potri.018G044600, Potri.018G057600, Potri.018G060200, Potri.018G077400, Potri.018G078600, Potri.018G129100, Potri.018G137400, Potri.018G150800, Potri.019G001500, Potri.019G001800, Potri.019G005100, Potri.019G009500, Potri.019G011800, Potri.019G026100, Potri.019G026800,
Potri.019G036300, Potri.019G036400, Potri.019G039400, Potri.019G047100, Potri.019G047600, Potri.019G079900, Potri.019G081200, Potri.019G083800, Potri.019G105200, Potri.019G106300, Potri.019G107000, Potri.019G108800, Potri.019G115300, Potri.019G115900, Potri.019G128100, Potri.T012400, Potri.T025200, Potri.T025400, Potri.T026500, Potri.T037700, Potri.T064400, Potri.T079100, Potri.T089100, Potri.T097300, Potri.T097400,
Potri.T098200, Potri.T105700, Potri.T108200, Potri.T113100, Potri.T127500, Potri.T141300, Potri.T147000, Potri.T148000, Potri.T151600, Potri.T158600, Potri.T169700
